Lipid metabolism > lipid trafficking > endoplasmic reticulum-plastid lipid transfer > TGD lipid importer complex
Solanum lycopersicum, MapMan bin assignment (MapMan store resource 539)

Identifier: 5.7.3.2
Parent bin: Lipid metabolism > lipid trafficking > endoplasmic reticulum-plastid lipid transfer
Child terms with annotated genes: Lipid metabolism > lipid trafficking > endoplasmic reticulum-plastid lipid transfer > TGD lipid importer complex > permease component TGD1 (1); Lipid metabolism > lipid trafficking > endoplasmic reticulum-plastid lipid transfer > TGD lipid importer complex > substrate binding component TGD2 (1); Lipid metabolism > lipid trafficking > endoplasmic reticulum-plastid lipid transfer > TGD lipid importer complex > ATPase component TGD3 (1)

Lipid metabolism > lipid trafficking > endoplasmic reticulum-plastid lipid transfer > TGD lipid importer complex > permease component TGD1 (1):
LOC101267651

Lipid metabolism > lipid trafficking > endoplasmic reticulum-plastid lipid transfer > TGD lipid importer complex > substrate binding component TGD2 (1):
- LOC101248936 (protein TRIGALACTOSYLDIACYLGLYCEROL 2, chloroplastic)

Lipid metabolism > lipid trafficking > endoplasmic reticulum-plastid lipid transfer > TGD lipid importer complex > ATPase component TGD3 (1):
- ABCI5 (ABC transporter I family member 5)
